Organism: Oryza glumaepatula

Inferred computationally, by protein orthology, from the curated rice pathway; names of forms and residue numbers follow that pathway's proteins.

Steps:

(1) Glutathione-disulfide reductase
GSSG + NADPH + H+ → 2 GSH + NADP+
Compartment: cytosol
Catalyst: Glutathione-disulfide reductase., glutathione-disulfide reductase (NADPH) activity (EC 1.8.1.7)
Where:
  GSSG = glutathione disulfide(2-)
  GSH = glutathionate(1-)
  Glutathione-disulfide reductase. = any of OGLUM02G38110, OGLUM03G04550
Follows, from another pathway: glutathione peroxidase
Leads on, in another pathway, to: glutathione peroxidase

Genes (2): OGLUM02G38110, OGLUM03G04550

Name of the pathway: Glutathione redox reactions II
Plant Reactome R-OGU-1119298

Parent pathway: Cofactor biosyntheses